Organism: Solanum tuberosum
Source: MapMan bin assignment (Mercator4 v7, UniTato)

Genes assigned to this bin (1):
- Soltu.DM.11G022820

MapMan bin: 14 > 1 > 5 > 8
Identifier: 14.1.5.8
Parent bin: RNA biosynthesis > DNA-dependent RNA polymerase complexes > RNA polymerase V complex
